Phospholipid metabolism in Telmatospirillum siberiense

Class: Lipid metabolism. Proteins placed by automatic annotation (unreviewed entries).

Member: acyl phosphate:glycerol-3-phosphate acyltransferase (EC 2.3.1.275). Genes: plsY (CWS72_25790, A0A2N3PMK7)
  an acyl phosphate + sn-glycerol 3-phosphate = a 1-acyl-sn-glycero-3-phosphate + phosphate [RHEA:34075]
Member: phosphate acyltransferase (EC 2.3.1.274). Genes: plsX (CWS72_05750, A0A2N3PYR2)
  a fatty acyl-[ACP] + phosphate = an acyl phosphate + holo-[ACP] [RHEA:42292]
